Chromatin organisation > histone modifications > histone acetylation
Galdieria sulphuraria, MapMan bin assignment (Mercator4 X4, Ensembl Plants 39)

Identifier: 12.3.1
Parent bin: Chromatin organisation > histone modifications
Child terms with annotated genes: Chromatin organisation > histone modifications > histone acetylation > MYST-type histone acetyltransferase (1)

Chromatin organisation > histone modifications > histone acetylation > MYST-type histone acetyltransferase (1):
Gasu_10110
